1816691.3 (emmamglass/ProbioticsAndWomensHealth): Methane metabolism
Organism: Cohnella massiliensis
10 reactions and 13 genes.
The model file names no subsystems; reactions are grouped by the subsystem or pathway that their identifiers have in BiGG, VMH, KEGG or MetaCyc, so a group may be only a fragment of its pathway.
Gene identifiers with a prefix, such as daf:Desaf_2423, appear to be sequence matches in KEGG and can belong to other species.

1. rxn07849, EC 1.2.99.5
   Formylmethanofuran + H2O ⇌ Formate + Methanofuran  (cytosol)
   Genes: daf:Desaf_2423

2. D-Arabino-Hex-3-Ulose-6-Phosphate Isomerase, EC 5.3.1.27
   D-arabino-6-Phospho-hex-3-ulose ⇌ D-fructose-6-phosphate  (cytosol)
   Genes: palb:EJC50_19850 or abi:Aboo_0638

3. Fructose-1,6-Bisphosphatase, Putative / D-Fructose-1,6-Bisphosphate 1-Phosphohydrolase, Putative / Fbpase, Putative, EC 3.1.3.11
   D-fructose-1,6-bisphosphate + H2O ⇌ Phosphate + D-fructose-6-phosphate  (cytosol)
   Genes: cohn:KCTCHS21_31250

4. Phosphofructokinase, EC 2.7.1.11
   ATP + D-fructose-6-phosphate ⇌ ADP + H+ + D-fructose-1,6-bisphosphate  (cytosol)
   Genes: cohn:KCTCHS21_19880

5. Fructose-Bisphosphate Aldolase, Putative, EC 4.1.2.13
   Glycerone-phosphate + Glyceraldehyde3-phosphate ⇌ D-fructose-1,6-bisphosphate  (cytosol)
   Genes: coh:EAV92_20360

6. 5,10-methylenetetrahydromethanopterin:glycine hydroxymethyltransferase, EC 2.1.2.-, 2.1.2.1
   H4MPT + L-Serine ⇌ 5,10-Methylenetetrahydromethanopterin + H2O + Glycine  (cytosol)
   Genes: pbj:VN24_07455 or rgl:CS053_14505 or pbj:VN24_08310

7. RXN-2962, EC 1.-.-.-, 1.1.1.284
   S-(Hydroxymethyl)glutathione + NAD ⇌ S-Formylglutathione + NADH + H+  (cytosol)
   Genes: bbe:BBR47_08010

8. (2R)-O-phospho-3-sulfolactate sulfo-lyase, EC 4.4.1.19
   (2R)-Phosphosulfolactate ⇌ Phosphoenolpyruvate + Sulfite  (cytosol)
   Genes: coh:EAV92_09850

9. Methylamine:L-glutamate N-methyltransferase, EC 2.1.1.21
   Methanamine + L-Glutamate ⇌ N-Methyl-L-glutamate + NH3  (cytosol)
   Genes: bfm:BP422_08225

10. (2S)-Lactyl-2-Diphospho-5'-Guanosine:7,8-Didemethyl-8-Hydroxy-5-Deazariboflavin Lactylphosphotransferase, EC 2.7.8.28
   7,8-didemethyl-8-hydroxy-5-deazariboflavin + lactyl-(2)-diphospho-(5')-guanosine → 10-[(2S,3S,4R)-5-{[(1S)-1-carboxylatoethyl phosphonato]oxy}-2,3,4-trihydroxypentyl]-8-hydroxy- 2,4-dioxo-2H,3H,4H,10H-pyrimido[4,5-b]quinolin-3-ide + H+ + GMP  (cytosol)
   Genes: ccai:NAS2_0477

Genes: daf:Desaf_2423, palb:EJC50_19850, abi:Aboo_0638, pbj:VN24_07455, rgl:CS053_14505, pbj:VN24_08310, cohn:KCTCHS21_31250, bbe:BBR47_08010, coh:EAV92_20360, coh:EAV92_09850, bfm:BP422_08225, cohn:KCTCHS21_19880, ccai:NAS2_0477